Pathway: Peptidoglycan biosynthesis - Ammonifex degensii
KEGG pathway adg00550
Organism: Ammonifex degensii (Prokaryotes > Bacteria > Clostridia > Ammonifex)
Genes are placed on KEGG's reference pathway by orthology. The organism may not use every step.
Class: Metabolism > Glycan biosynthesis and metabolism

Reactions
- UDP-N-acetyl-alpha-D-glucosamine => UDP-N-acetyl-3-(1-carboxyvinyl)-D-glucosamine. Phosphoenolpyruvate + UDP-N-acetyl-alpha-D-glucosamine <=> UDP-N-acetyl-3-(1-carboxyvinyl)-D-glucosamine + Orthophosphate (R00660, EC 2.5.1.7). Catalysed by UDP-N-acetylglucosamine 1-carboxyvinyltransferase: Adeg_1561.
- UDP-N-acetyl-3-(1-carboxyvinyl)-D-glucosamine => UDP-N-acetylmuramate. UDP-N-acetylmuramate + NAD+ <=> UDP-N-acetyl-3-(1-carboxyvinyl)-D-glucosamine + NADH + H+ (R03191, EC 1.3.1.98). Catalysed by UDP-N-acetylmuramate dehydrogenase: Adeg_1562.
- UDP-N-acetylmuramate => UDP-N-acetylmuramoyl-L-alanine. ATP + UDP-N-acetylmuramate + L-Alanine <=> ADP + Orthophosphate + UDP-N-acetylmuramoyl-L-alanine (R03193, EC 6.3.2.8). Catalysed by UDP-N-acetylmuramate--alanine ligase: Adeg_1563.
- UDP-N-acetylmuramoyl-L-alanine => UDP-N-acetylmuramoyl-L-alanyl-D-glutamate. ATP + UDP-N-acetylmuramoyl-L-alanine + D-Glutamate <=> ADP + Orthophosphate + UDP-N-acetylmuramoyl-L-alanyl-D-glutamate (R02783, EC 6.3.2.9). Catalysed by UDP-N-acetylmuramoylalanine--D-glutamate ligase: Adeg_1566.
- UDP-N-acetylmuramoyl-L-alanyl-gamma-D-glutamyl-L-lysine + D-Alanyl-D-alanine => UDPMurNAc(oyl-L-Ala-D-gamma-Glu-L-Lys-D-Ala-D-Ala). ATP + UDP-N-acetylmuramoyl-L-alanyl-gamma-D-glutamyl-L-lysine + D-Alanyl-D-alanine <=> ADP + Orthophosphate + UDPMurNAc(oyl-L-Ala-D-gamma-Glu-L-Lys-D-Ala-D-Ala) (R04573, EC 6.3.2.10). Catalysed by UDP-N-acetylmuramoyl-tripeptide--D-alanyl-D-alanine ligase: Adeg_1568.
- UDPMurNAc(oyl-L-Ala-D-gamma-Glu-L-Lys-D-Ala-D-Ala) + di-trans,poly-cis-Undecaprenyl phosphate => MurAc(oyl-L-Ala-D-gamma-Glu-L-Lys-D-Ala-D-Ala)-diphospho-undecaprenol. UDPMurNAc(oyl-L-Ala-D-gamma-Glu-L-Lys-D-Ala-D-Ala) + di-trans,poly-cis-Undecaprenyl phosphate <=> UMP + MurAc(oyl-L-Ala-D-gamma-Glu-L-Lys-D-Ala-D-Ala)-diphospho-undecaprenol (R05629, EC 2.7.8.13). Catalysed by phospho-N-acetylmuramoyl-pentapeptide-transferase: Adeg_1567.
- MurAc(oyl-L-Ala-D-gamma-Glu-L-Lys-D-Ala-D-Ala)-diphospho-undecaprenol => Undecaprenyl-diphospho-N-acetylmuramoyl-(N-acetylglucosamine)-L-alanyl-gamma-D-glutamyl-L-lysyl-D-alanyl-D-alanine. MurAc(oyl-L-Ala-D-gamma-Glu-L-Lys-D-Ala-D-Ala)-diphospho-undecaprenol + UDP-N-acetyl-alpha-D-glucosamine <=> Undecaprenyl-diphospho-N-acetylmuramoyl-(N-acetylglucosamine)-L-alanyl-gamma-D-glutamyl-L-lysyl-D-alanyl-D-alanine + UDP (R05662, EC 2.4.1.227). Catalysed by UDP-N-acetylglucosamine--N-acetylmuramyl-(pentapeptide) pyrophosphoryl-undecaprenol N-acetylglucosamine transferase: Adeg_1564.
- Undecaprenyl-diphospho-N-acetylmuramoyl-(N-acetylglucosamine)-L-alanyl-gamma-D-glutamyl-L-lysyl-D-alanyl-D-alanine => Undecaprenyl-diphospho-N-acetylmuramoyl-(N-acetylglucosamine)-L-alanyl-D-isoglutaminyl-L-lysyl-D-alanyl-D-alanine. ATP + Undecaprenyl-diphospho-N-acetylmuramoyl-(N-acetylglucosamine)-L-alanyl-gamma-D-glutamyl-L-lysyl-D-alanyl-D-alanine + Ammonia <=> ADP + Orthophosphate + Undecaprenyl-diphospho-N-acetylmuramoyl-(N-acetylglucosamine)-L-alanyl-D-isoglutaminyl-L-lysyl-D-alanyl-D-alanine (R05030, EC 6.3.5.13). Catalysed by lipid II isoglutaminyl synthase (glutamine-hydrolysing): Adeg_0444; lipid II isoglutaminyl synthase (glutamine-hydrolysing): Adeg_0443.
- UDP-N-acetylmuramoyl-L-alanyl-D-glutamate => UDP-N-acetylmuramoyl-L-alanyl-gamma-D-glutamyl-meso-2,6-diaminopimelate. ATP + UDP-N-acetylmuramoyl-L-alanyl-D-glutamate + meso-2,6-Diaminoheptanedioate <=> ADP + Orthophosphate + UDP-N-acetylmuramoyl-L-alanyl-gamma-D-glutamyl-meso-2,6-diaminopimelate (R02788, EC 6.3.2.13). Catalysed by UDP-N-acetylmuramoyl-L-alanyl-D-glutamate--2,6-diaminopimelate ligase: Adeg_1569.
- UDP-N-acetylmuramoyl-L-alanyl-gamma-D-glutamyl-meso-2,6-diaminopimelate + D-Alanyl-D-alanine => UDP-N-acetylmuramoyl-L-alanyl-D-glutamyl-6-carboxy-L-lysyl-D-alanyl-D-alanine. ATP + UDP-N-acetylmuramoyl-L-alanyl-gamma-D-glutamyl-meso-2,6-diaminopimelate + D-Alanyl-D-alanine <=> ADP + Orthophosphate + UDP-N-acetylmuramoyl-L-alanyl-D-glutamyl-6-carboxy-L-lysyl-D-alanyl-D-alanine (R04617, EC 6.3.2.10). Catalysed by UDP-N-acetylmuramoyl-tripeptide--D-alanyl-D-alanine ligase: Adeg_1568.
- UDP-N-acetylmuramoyl-L-alanyl-D-glutamyl-6-carboxy-L-lysyl-D-alanyl-D-alanine + di-trans,poly-cis-Undecaprenyl phosphate => Undecaprenyl-diphospho-N-acetylmuramoyl-L-alanyl-D-glutamyl-meso-2,6-diaminopimeloyl-D-alanyl-D-alanine. UDP-N-acetylmuramoyl-L-alanyl-D-glutamyl-6-carboxy-L-lysyl-D-alanyl-D-alanine + di-trans,poly-cis-Undecaprenyl phosphate <=> UMP + Undecaprenyl-diphospho-N-acetylmuramoyl-L-alanyl-D-glutamyl-meso-2,6-diaminopimeloyl-D-alanyl-D-alanine (R05630, EC 2.7.8.13). Catalysed by phospho-N-acetylmuramoyl-pentapeptide-transferase: Adeg_1567.
- Undecaprenyl-diphospho-N-acetylmuramoyl-L-alanyl-D-glutamyl-meso-2,6-diaminopimeloyl-D-alanyl-D-alanine => Undecaprenyl-diphospho-N-acetylmuramoyl-(N-acetylglucosamine)-L-alanyl-D-glutamyl-meso-2,6-diaminopimeloyl-D-alanyl-D-alanine. Undecaprenyl-diphospho-N-acetylmuramoyl-L-alanyl-D-glutamyl-meso-2,6-diaminopimeloyl-D-alanyl-D-alanine + UDP-N-acetyl-alpha-D-glucosamine <=> Undecaprenyl-diphospho-N-acetylmuramoyl-(N-acetylglucosamine)-L-alanyl-D-glutamyl-meso-2,6-diaminopimeloyl-D-alanyl-D-alanine + UDP (R05032, EC 2.4.1.227). Catalysed by UDP-N-acetylglucosamine--N-acetylmuramyl-(pentapeptide) pyrophosphoryl-undecaprenol N-acetylglucosamine transferase: Adeg_1564.
- UDP-N-acetyl-3-(1-carboxyvinyl)-D-glucosamine => UDP-N-acetylmuramate. UDP-N-acetylmuramate + NADP+ <=> UDP-N-acetyl-3-(1-carboxyvinyl)-D-glucosamine + NADPH + H+ (R03192, EC 1.3.1.98). Catalysed by UDP-N-acetylmuramate dehydrogenase: Adeg_1562.
- D-Alanine <=> D-Alanyl-D-alanine. ATP + 2 D-Alanine <=> ADP + Orthophosphate + D-Alanyl-D-alanine (R01150, EC 6.3.2.4). Catalysed by D-alanine-D-alanine ligase: Adeg_1108.
- trans,trans-Farnesyl diphosphate => di-trans,poly-cis-Undecaprenyl diphosphate. trans,trans-Farnesyl diphosphate + 8 Isopentenyl diphosphate <=> di-trans,poly-cis-Undecaprenyl diphosphate + 8 Diphosphate (R06447, EC 2.5.1.31). Catalysed by undecaprenyl diphosphate synthase: Adeg_0583.
- di-trans,poly-cis-Undecaprenyl diphosphate => di-trans,poly-cis-Undecaprenyl phosphate. di-trans,poly-cis-Undecaprenyl diphosphate + H2O <=> di-trans,poly-cis-Undecaprenyl phosphate + Orthophosphate (R05627, EC 3.6.1.27). Catalysed by undecaprenyl-diphosphatase: Adeg_1845.

Other genes on the map
- Adeg_0395: penicillin-binding protein, 1A family [K05366; EC 2.4.99.28, 3.4.16.4]
- Adeg_1696: penicillin-binding protein, 1A family [K05366; EC 2.4.99.28, 3.4.16.4]
- Adeg_1565: cell division protein FtsW [K03588; EC 2.4.99.28]
- Adeg_1611: rod shape-determining protein RodA [K05837; EC 2.4.99.28]
- Adeg_1537: penicillin-binding protein 2 [K05515; EC 3.4.16.4]
- Adeg_1570: stage V sporulation protein [K08384]
- (sporulation-specific: penicillin-binding protein)
- Adeg_0198: peptidase S11 D-alanyl-D-alanine carboxypeptidase 1 [K07258; EC 3.4.16.4]
- Adeg_0860: Serine-type D-Ala-D-Ala carboxypeptidase [K07258; EC 3.4.16.4]
- Adeg_0869: Serine-type D-Ala-D-Ala carboxypeptidase [K07258; EC 3.4.16.4]
